FMN biosynthesis in Oxalicibacterium solurbis

Class: Cofactor biosynthesis. Proteins placed by automatic annotation (unreviewed entries).

Sub-pathway: FMN from riboflavin (ATP route)
Step 1 of 1: riboflavin kinase (EC 2.7.1.26); FAD synthase (EC 2.7.7.2). Genes: ribF (GCM10011430_06730, A0A8J3ATP5)
  riboflavin + ATP = FMN + ADP + H(+) [RHEA:14357]
  FMN + ATP + H(+) = FAD + diphosphate [RHEA:17237]
